Organism: Oryza alta
Source: MapMan bin assignment (PLAZA 5.0)

Bifunctional 6-phosphofructo-2-kinase and fructose-2,6-bisphosphatase (4):
GWHGAZTO023529, GWHGAZTO001955, GWHGAZTO081953, GWHGAZTO032899

MapMan bin: Carbohydrate metabolism > sucrose metabolism > regulation of sucrose/starch partitioning
Identifier: 3.1.5
Parent bin: Carbohydrate metabolism > sucrose metabolism
Child terms with annotated genes: Carbohydrate metabolism > sucrose metabolism > regulation of sucrose/starch partitioning > bifunctional 6-phosphofructo-2-kinase and fructose-2,6-bisphosphatase (4)
